# RNA processing > messenger ribonucleoparticle (mRNP) export > TREX/THO mRNP trafficking complex > THO subcomplex

Organism: Micromonas commoda
Source: MapMan bin assignment (PLAZA 5.0)

RNA processing > messenger ribonucleoparticle (mRNP) export > TREX/THO mRNP trafficking complex > THO subcomplex > component THOC1/HPR1 (1):
- MCO10G229

RNA processing > messenger ribonucleoparticle (mRNP) export > TREX/THO mRNP trafficking complex > THO subcomplex > component THOC2/Tho2 (1):
- MCO13G375

RNA processing > messenger ribonucleoparticle (mRNP) export > TREX/THO mRNP trafficking complex > THO subcomplex > component THOC3/Tex1 (1):
MCO01G336

RNA processing > messenger ribonucleoparticle (mRNP) export > TREX/THO mRNP trafficking complex > THO subcomplex > component THOC5 (1):
- MCO13G423

RNA processing > messenger ribonucleoparticle (mRNP) export > TREX/THO mRNP trafficking complex > THO subcomplex > component THOC6 (1):
MCO14G146

RNA processing > messenger ribonucleoparticle (mRNP) export > TREX/THO mRNP trafficking complex > THO subcomplex > component THOC7 (1):
- MCO09G003

Identifier: 16.10.1.1
Parent bin: RNA processing > messenger ribonucleoparticle (mRNP) export > TREX/THO mRNP trafficking complex
Child terms with annotated genes: RNA processing > messenger ribonucleoparticle (mRNP) export > TREX/THO mRNP trafficking complex > THO subcomplex > component THOC1/HPR1 (1); RNA processing > messenger ribonucleoparticle (mRNP) export > TREX/THO mRNP trafficking complex > THO subcomplex > component THOC2/Tho2 (1); RNA processing > messenger ribonucleoparticle (mRNP) export > TREX/THO mRNP trafficking complex > THO subcomplex > component THOC3/Tex1 (1); RNA processing > messenger ribonucleoparticle (mRNP) export > TREX/THO mRNP trafficking complex > THO subcomplex > component THOC5 (1); RNA processing > messenger ribonucleoparticle (mRNP) export > TREX/THO mRNP trafficking complex > THO subcomplex > component THOC6 (1); RNA processing > messenger ribonucleoparticle (mRNP) export > TREX/THO mRNP trafficking complex > THO subcomplex > component THOC7 (1)
